A KEGG organism pathway
Organism: Kroppenstedtia pulmonis (Prokaryotes > Bacteria > Bacilli > Kroppenstedtia)
Projected from a reference pathway through KEGG orthologs, so not all of it need apply to this organism.
Only part of this genome's gene assignments is listed here.

Reaction sequence 1 (genes listed for only part of it)
1) UDP => dUDP. Reaction R02018.
2) dUDP <=> dUTP. ATP + dUDP <=> ADP + dUTP (R02331, EC 2.7.4.6). Catalysed by nucleoside-diphosphate kinase: ndk (GXN76_07455).
3) dUTP => dUMP. dUTP + H2O <=> dUMP + Diphosphate (R02100, EC 3.6.1.23). Catalysed by dUTP diphosphatase: dut (GXN76_08725).
4) dUMP => dTMP. Reaction R02101 or R06613.
5) dTMP => dTDP. Reaction R02094.
6) dTDP <=> dTTP. ATP + dTDP <=> ADP + dTTP (R02093, EC 2.7.4.6). Catalysed by nucleoside-diphosphate kinase: ndk.

Reaction sequence 2 (genes listed for only part of it)
1) UMP <=> UDP. Reaction R00158.
2) UDP <=> UTP. ATP + UDP <=> ADP + UTP (R00156, EC 2.7.4.6). Catalysed by nucleoside-diphosphate kinase: ndk.
3) UTP => CTP. ATP + UTP + Ammonia <=> ADP + Orthophosphate + CTP (R00571, EC 6.3.4.2). Catalysed by CTP synthase: GXN76_15680. Alternatively: ATP + UTP + L-Glutamine + H2O <=> ADP + Orthophosphate + CTP + L-Glutamate (R00573, EC 6.3.4.2). Catalysed by CTP synthase: GXN76_15680.
4) CTP <=> CDP. ATP + CDP <=> ADP + CTP (R00570, EC 2.7.4.6). Catalysed by nucleoside-diphosphate kinase: ndk.

Further reactions
L-Glutamine => Carbamoyl phosphate. 2 ATP + L-Glutamine + HCO3- + H2O <=> 2 ADP + Orthophosphate + L-Glutamate + Carbamoyl phosphate (R00575, EC 6.3.5.5). Catalysed by carbamoyl-phosphate synthase large subunit: carB (GXN76_09820), carB (GXN76_15165); carbamoyl-phosphate synthase small subunit: GXN76_15170.
Orotidine 5'-phosphate => UMP. Orotidine 5'-phosphate <=> UMP + CO2 (R00965, EC 4.1.1.23). Catalysed by orotidine-5'-phosphate decarboxylase: pyrF (GXN76_09815).
Uracil => UMP. UMP + Diphosphate <=> Uracil + 5-Phospho-alpha-D-ribose 1-diphosphate (R00966, EC 2.4.2.9). Catalysed by uracil phosphoribosyltransferase: upp (GXN76_15535); pyrimidine operon attenuation protein / uracil phosphoribosyltransferase: pyrR (GXN76_09845).
Uridine => UMP. ATP + Uridine <=> ADP + UMP (R00964, EC 2.7.1.48). Catalysed by uridine kinase: udk (GXN76_02880).
Uridine => UMP. UTP + Uridine <=> UDP + UMP (R00967). Catalysed by uridine kinase: udk.
Uridine => UMP. GTP + Uridine <=> GDP + UMP (R00968, EC 2.7.1.48). Catalysed by uridine kinase: udk.
Uridine => UMP. ITP + Uridine <=> IDP + UMP (R00970). Catalysed by uridine kinase: udk.
Uridine => UMP. dGTP + Uridine <=> dGDP + UMP (R01880). Catalysed by uridine kinase: udk.
Uridine => UMP. dTTP + Uridine <=> dTDP + UMP (R02097). Catalysed by uridine kinase: udk.
Uridine => UMP. dCTP + Uridine <=> dCDP + UMP (R02327). Catalysed by uridine kinase: udk.
Uridine => UMP. dUTP + Uridine <=> dUDP + UMP (R02332). Catalysed by uridine kinase: udk.
Deoxyuridine => dUMP. ATP + Deoxyuridine <=> ADP + dUMP (R02099, EC 2.7.1.21). Catalysed by thymidine kinase: GXN76_15610.
Thymidine => dTMP. ATP + Thymidine <=> ADP + dTMP (R01567, EC 2.7.1.21). Catalysed by thymidine kinase: GXN76_15610.
Cytidine => CMP. ATP + Cytidine <=> ADP + CMP (R00513, EC 2.7.1.48). Catalysed by uridine kinase: udk.
Cytidine => CMP. UTP + Cytidine <=> UDP + CMP (R00516). Catalysed by uridine kinase: udk.
dCDP <=> dCTP. ATP + dCDP <=> ADP + dCTP (R02326, EC 2.7.4.6). Catalysed by nucleoside-diphosphate kinase: ndk.
2'-Deoxy-5-hydroxymethylcytidine-5'-diphosphate => 2'-Deoxy-5-hydroxymethylcytidine-5'-triphosphate. 2'-Deoxy-5-hydroxymethylcytidine-5'-diphosphate + ATP <=> 2'-Deoxy-5-hydroxymethylcytidine-5'-triphosphate + ADP (R00139, EC 2.7.4.6). Catalysed by nucleoside-diphosphate kinase: ndk.
Cytidine => CMP. GTP + Cytidine <=> GDP + CMP (R00517, EC 2.7.1.48). Catalysed by uridine kinase: udk.
Cytidine => CMP. dATP + Cytidine <=> dADP + CMP (R01548). Catalysed by uridine kinase: udk.
Cytidine => CMP. dGTP + Cytidine <=> dGDP + CMP (R02091). Catalysed by uridine kinase: udk.
Cytidine => CMP. dCTP + Cytidine <=> dCDP + CMP (R02371). Catalysed by uridine kinase: udk.
Cytidine => CMP. dUTP + Cytidine <=> dUDP + CMP (R02372). Catalysed by uridine kinase: udk.

The pathway described above: Pyrimidine metabolism - Kroppenstedtia pulmonis
KEGG pathway kpul00240
Class: Metabolism > Nucleotide metabolism

Modules complete in this genome
Pyrimidine deoxyribonucleotide biosynthesis, UDP => dTTP (M00938)
